A KEGG organism pathway
Organism: Pristimantibacillus lignocellulolyticus (Prokaryotes > Bacteria > Bacilli > Pristimantibacillus)
Projected from a reference pathway through KEGG orthologs, so not all of it need apply to this organism.

Reactions
* Catechol => 2-Hydroxymuconate semialdehyde. Catechol + Oxygen <=> 2-Hydroxymuconate semialdehyde (R00816, EC 1.13.11.2). Catalysed by catechol 2,3-dioxygenase: NAG76_02980.
* 4-Hydroxy-2-oxopentanoate => Acetaldehyde + Pyruvate. Acetaldehyde + Pyruvate <=> 4-Hydroxy-2-oxopentanoate (R00750, EC 4.1.3.39). Catalysed by 4-hydroxy 2-oxovalerate aldolase: NAG76_13150.
* 3-Oxoadipyl-CoA => Succinyl-CoA + Acetyl-CoA. Succinyl-CoA + Acetyl-CoA <=> CoA + 3-Oxoadipyl-CoA (R00829, EC 2.3.1.16). Catalysed by acetyl-CoA acyltransferase: NAG76_09915.
* 2-Carboxy-2,5-dihydro-5-oxofuran-2-acetate <=> 2-Oxo-2,3-dihydrofuran-5-acetate. 2-Carboxy-2,5-dihydro-5-oxofuran-2-acetate <=> 2-Oxo-2,3-dihydrofuran-5-acetate + CO2 (R03470, EC 4.1.1.44). Catalysed by 4-carboxymuconolactone decarboxylase: NAG76_04185.
* 3-Hydroxypimeloyl-CoA => 3-Oxopimeloyl-CoA. 3-Hydroxypimeloyl-CoA + NAD+ <=> 3-Oxopimeloyl-CoA + NADH + H+ (R05305, EC 1.1.1.35). Catalysed by 3-hydroxyacyl-CoA dehydrogenase: NAG76_09910.
* 3-Oxopimeloyl-CoA => Glutaryl-CoA. 3-Oxopimeloyl-CoA + CoA <=> Glutaryl-CoA + Acetyl-CoA (R05586, EC 2.3.1.16). Catalysed by acetyl-CoA acyltransferase: NAG76_09915.
* (S)-3-Hydroxybutanoyl-CoA => Acetoacetyl-CoA. (S)-3-Hydroxybutanoyl-CoA + NADP+ <=> Acetoacetyl-CoA + NADPH + H+ (R01976, EC 1.1.1.157). Catalysed by 3-hydroxybutyryl-CoA dehydrogenase: NAG76_06425, NAG76_20000.
* Acetoacetyl-CoA => Acetyl-CoA. 2 Acetyl-CoA <=> CoA + Acetoacetyl-CoA (R00238, EC 2.3.1.16, 2.3.1.9). Catalysed by acetyl-CoA C-acetyltransferase: NAG76_18040; acetyl-CoA acyltransferase: NAG76_09915.
* (1E)-4-Oxobut-1-ene-1,2,4-tricarboxylate => 4-Carboxy-4-hydroxy-2-oxoadipate. 4-Carboxy-4-hydroxy-2-oxoadipate <=> (1E)-4-Oxobut-1-ene-1,2,4-tricarboxylate + H2O (R04478, EC 4.2.1.83). Catalysed by 4-oxalomesaconate hydratase: NAG76_11140.
* 3-Sulfocatechol => 2-Hydroxymuconate. 3-Sulfocatechol + Oxygen + H2O <=> 2-Hydroxymuconate + Sulfite (R07795, EC 1.13.11.2). Catalysed by catechol 2,3-dioxygenase: NAG76_02980.

This pathway is Benzoate degradation - Pristimantibacillus lignocellulolyticus.
KEGG pathway plig00362
Class: Metabolism > Xenobiotics biodegradation and metabolism
